Malonyl-CoA biosynthesis in Anaerostipes rhamnosivorans

Class: Lipid metabolism. Proteins placed by automatic annotation (unreviewed entries).

Sub-pathway: malonyl-CoA from acetyl-CoA
Step 1 of 1: biotin carboxylase (EC 6.3.4.14). Genes: AR1Y2_3240 (A0A4P8IKY3)
  N(6)-biotinyl-L-lysyl-[protein] + hydrogencarbonate + ATP = N(6)-carboxybiotinyl-L-lysyl-[protein] + ADP + phosphate + H(+) [RHEA:13501]
Step 1 of 1: acetyl-CoA carboxytransferase (EC 2.1.3.15). Genes: accA (AR1Y2_3238, A0A4P8IFJ9), accD (AR1Y2_3239, A0A4P8IKT4)
  N(6)-carboxybiotinyl-L-lysyl-[protein] + acetyl-CoA = N(6)-biotinyl-L-lysyl-[protein] + malonyl-CoA [RHEA:54728]
